Kdo transfer to lipid IVA I

Organism: Zea mays Tzi8
Source: MaizeGDB_E2P2_Tzi8 E2P2 pathway table (computationally predicted pathway/genome database)

Identifier: KDOSYN-PWY
Pathway class: Kdo Transfer to Lipid IVA
Linked pathways: lipid A disaccharide (E. coli) -> lipid IVA biosynthesis; α-Kdo-(2->4)-α-Kdo-(2->6)-lipid IVA (E. coli) -> (Kdo)2-lipid A biosynthesis (E. coli); CMP-3-deoxy-β-D-manno-octulosonate -> CMP-3-deoxy-D-manno-octulosonate biosynthesis; lipid IVA (E. coli) -> lipid IVA biosynthesis
Evidence in the reference record: experimental

Steps:
1. CMP-3-deoxy-β-D-manno-octulosonate + lipid IVA (E. coli) => α-Kdo-(2→6)-lipid IVA (E. coli) + CMP + H+ (EC 2.4.99.12; KDOTRANS-RXN)
   enzyme: lipid IVA 3-deoxy-D-manno-octulosonic acid transferase, encoded by Zm00042ab151960
2. CMP-3-deoxy-β-D-manno-octulosonate + α-Kdo-(2→6)-lipid IVA (E. coli) => α-Kdo-(2->4)-α-Kdo-(2->6)-lipid IVA (E. coli) + CMP + H+ (EC 2.4.99.13; KDOTRANS2-RXN)
   enzyme: (Kdo)-lipid IVA 3-deoxy-D-manno-octulosonic acid transferase, encoded by Zm00042ab151960

Genes (1): Zm00042ab151960
